Fatty acid activation in Paracoccus zeaxanthinifaciens ATCC 21588
Subsystem of EMBL GEMs Paracoccus zeaxanthinifaciens ATCC 21588, a genome-scale metabolic model of Paracoccus zeaxanthinifaciens ATCC 21588. It holds 3 reactions and 3 genes.
The model file names no subsystems; reactions are grouped by the subsystem or pathway that their identifiers have in BiGG, VMH, KEGG or MetaCyc, so a group may be only a fragment of its pathway.

1. Fatty acid  CoA ligase  hexadecanoate, EC 6.2.1.3
   ATP + CoA + Hexadecanoate (n-C16:0) => AMP + Palmitoyl-CoA (n-C16:0CoA) + Diphosphate  (cytosol)
   Genes: WP_022705964.1 or WP_022706263.1 or WP_022706950.1

2. Fatty acid  CoA ligase  hexadecenoate
   ATP + CoA + Hexadecenoate (n-C16:1) => AMP + Hexadecenoyl-CoA (n-C16:1CoA) + Diphosphate  (cytosol)
   Genes: WP_022706263.1 or WP_022706950.1

3. Fatty acid  CoA ligase  octadecenoate
   ATP + CoA + Octadecenoate (n-C18:1) => AMP + Octadecenoyl-CoA (n-C18:1CoA) + Diphosphate  (cytosol)
   Genes: WP_022706263.1 or WP_022706950.1